spermine biosynthesis

Organism: Zea mays Ki11
Source: MaizeGDB_E2P2_Ki11 E2P2 pathway table (computationally predicted pathway/genome database)

Reaction steps:
1. S-adenosyl-L-methionine + H+ => S-adenosyl 3-(methylsulfanyl)propylamine + CO2 (EC 4.1.1.50; SAMDECARB-RXN)
   enzyme: adenosylmethionine decarboxylase, encoded by Zm00030ab077990, Zm00030ab185000, Zm00030ab314990, Zm00030ab315000, Zm00030ab315020, Zm00030ab315040, Zm00030ab429930
2. spermidine + S-adenosyl 3-(methylsulfanyl)propylamine => H+ + spermine + S-methyl-5'-thioadenosine (EC 2.5.1.22; SPERMINE-SYNTHASE-RXN)
   enzyme: spermine synthase, encoded by Zm00030ab205310, Zm00030ab231470, Zm00030ab385920

Genes (10): Zm00030ab077990, Zm00030ab185000, Zm00030ab314990, Zm00030ab315000, Zm00030ab315020, Zm00030ab315040, Zm00030ab429930, Zm00030ab205310, Zm00030ab231470, Zm00030ab385920

Identifier: ARGSPECAT-PWY
Pathway class: Amide, Amidine, Amine, and Polyamine Biosynthesis
Linked pathways: spermine -> β-alanine biosynthesis; S-adenosyl-L-methionine -> S-adenosyl-L-methionine biosynthesis; spermidine -> spermidine biosynthesis I
Evidence in the reference record: experimental
References: PMID 3157043, 9573363

Summary (from the reference record of this pathway):
General Information: The polyamines (the most common of which are putrescine, spermidine and spermine) are a group of positively charged organic polycations that are involved in many biological processes, including binding to nucleic acids, stabilizing membranes, and stimulating several enzymes. In plants, polyamines have been involved in senescence and morphogenesis [PMID 11537482]. Their specific molecular functions in vivo are however not yet fully understood. putrescine and spermidine are found in all life forms, and spermine is found mostly in eukaryotes. spermine is formed by the addition of a propylamine moiety to spermidine, catalyzed by an aminopropyltransferase termed spermine synthase. The propylamine group is transferred from S-adenosyl 3-(methylthio)propylamine, which is produced by the action of the pyruvoyl-containing enzyme adenosylmethionine decarboxylase. The other product of the aminopropyltransferase reaction is S-methyl-5'-thioadenosine (MTA), which is recycled back to L-methionine.
